MapMan bin: Protein biosynthesis > ribosome biogenesis > large ribosomal subunit (LSU) > LSU proteome > component uL3
Species: Beta vulgaris subsp. vulgaris
Database: MapMan bin assignment (MapMan store resource 534)
Identifier: 17.1.2.1.3
Parent bin: Protein biosynthesis > ribosome biogenesis > large ribosomal subunit (LSU) > LSU proteome

Genes assigned to this bin (1):
- bv6_133400_kmki
